Lipopolysaccharide Biosynthesis / Recycling in Deinococcus pimensis DSM 21231
Subsystem of EMBL GEMs Deinococcus pimensis DSM 21231, a genome-scale metabolic model of Deinococcus pimensis DSM 21231. It holds 4 reactions.
The model file names no subsystems; reactions are grouped by the subsystem or pathway that their identifiers have in BiGG, VMH, KEGG or MetaCyc, so a group may be only a fragment of its pathway.

- Undecaprenyl phosphate + UDPgalactose -> UMP + Undecaprenyl-diphosphate-galactose in the cytosol. Galactosyltransferase LPS O antigen biosynthesis, no gene assigned.
- DTDP-L-rhamnose + Undecaprenyl-diphosphate-galactose -> DTDP + H+ + Undecaprenyl-diphosphate-galactose-rhamnose in the cytosol. Rhamnosyl transferase LPS O antigen biosynthesis, no gene assigned.
- GDP-D-mannose + Undecaprenyl-diphosphate-galactose-rhamnose -> GDP + H+ + Undecaprenyl-diphosphate-galactose-rhamnose-mannose in the cytosol. Mannosyl transferase LPS O antigen biosynthesis, no gene assigned.
- Undecaprenyl-diphosphate-galactose-rhamnose-mannose + CDP-abequose -> CDP + H+ + Undecaprenyl diphosphate galactose-rhamnose-mannose-abequose in the cytosol. Abequosyl transferase LPS O antigen biosynthesis, no gene assigned.